1-deoxy-D-xylulose 5-phosphate biosynthesis in Magnetofaba australis IT-1

Class: Metabolic intermediate biosynthesis. Proteins placed by automatic annotation (unreviewed entries).

Sub-pathway: 1-deoxy-D-xylulose 5-phosphate from D-glyceraldehyde 3-phosphate and pyruvate
Step 1 of 1: 1-deoxy-D-xylulose-5-phosphate synthase (EC 2.2.1.7). Genes: dxs (MAIT1_03494, A0A1Y2K6Q5)
  D-glyceraldehyde 3-phosphate + pyruvate + H(+) = 1-deoxy-D-xylulose 5-phosphate + CO2 [RHEA:12605]
